# Ubiquinone and other terpenoid-quinone biosynthesis - Gottschalkiaceae bacterium SANA
KEGG pathway gbx00130
Organism: Gottschalkiaceae bacterium SANA (Prokaryotes > Bacteria > other Bacillota > unclassified Gottschalkiaceae)
Projected from a reference pathway through KEGG orthologs, so not all of it need apply to this organism.
Only part of this genome's gene assignments is listed here.
Class: Metabolism > Metabolism of cofactors and vitamins

Reactions:
  4-Hydroxybenzoate + all-trans-Polyprenyl diphosphate => 4-Hydroxy-3-polyprenylbenzoate. all-trans-Polyprenyl diphosphate + 4-Hydroxybenzoate <=> 4-Hydroxy-3-polyprenylbenzoate + Diphosphate (R05000, EC 2.5.1.39). Catalysed by 4-hydroxybenzoate polyprenyltransferase: ubiA (SANA_08870).
